# Glutathione metabolism - Crateriforma conspicua
KEGG pathway ccop00480
Organism: Crateriforma conspicua (Prokaryotes > Bacteria > Planctomycetota > Crateriforma)
Derived from the reference map by orthology, which does not show that the pathway is active here.
Class: Metabolism > Metabolism of other amino acids

Reactions:
- L-Glutamate => gamma-L-Glutamyl-L-cysteine. ATP + L-Glutamate + L-Cysteine <=> ADP + Orthophosphate + gamma-L-Glutamyl-L-cysteine (R00894, EC 6.3.2.2). Catalysed by glutamate---cysteine ligase / carboxylate-amine ligase: ybdK_1 (Mal65_02940), ybdK_2 (Mal65_09880).
- 5-Oxoproline => L-Glutamate. ATP + 5-Oxoproline + 2 H2O <=> ADP + Orthophosphate + L-Glutamate (R00251, EC 3.5.2.9). Catalysed by 5-oxoprolinase (ATP-hydrolysing): apc3 (Mal65_00070).
- NADPH + Glutathione disulfide => NADP+ + Glutathione. 2 Glutathione + NADP+ <=> Glutathione disulfide + NADPH + H+ (R00115, EC 1.8.1.7). Catalysed by glutathione reductase (NADPH): garB (Mal65_20420).
- Glutathione => Glutathione disulfide. Hydrogen peroxide + 2 Glutathione <=> Glutathione disulfide + 2 H2O (R00274, EC 1.11.1.9). Catalysed by glutathione peroxidase: gpx1 (Mal65_24380).
- Cys-Gly => Glycine + L-Cysteine. Cys-Gly + H2O <=> L-Cysteine + Glycine (R00899, EC 3.4.11.1). Catalysed by leucyl aminopeptidase: pepA (Mal65_09010).
- R-S-Cysteinylglycine => S-Substituted L-cysteine + Glycine. R-S-Cysteinylglycine + H2O <=> S-Substituted L-cysteine + Glycine (R04951, EC 3.4.11.1). Catalysed by leucyl aminopeptidase: pepA.
- NADP+ => NADPH. Isocitrate + NADP+ <=> 2-Oxoglutarate + CO2 + NADPH + H+ (R00267, EC 1.1.1.42). Catalysed by isocitrate dehydrogenase: icd (Mal65_50000).
- NADP+ => NADPH. 6-Phospho-D-gluconate + NADP+ <=> D-Ribulose 5-phosphate + CO2 + NADPH + H+ (R01528, EC 1.1.1.44). Catalysed by 6-phosphogluconate dehydrogenase: gndA (Mal65_39540).
- NADP+ => NADPH. beta-D-Glucose 6-phosphate + NADP+ <=> D-Glucono-1,5-lactone 6-phosphate + NADPH + H+ (R02736, EC 1.1.1.363, 1.1.1.49). Catalysed by glucose-6-phosphate 1-dehydrogenase: zwf (Mal65_34600).
